Organism: Mitsuokella multacida DSM 20544. Proteins placed by automatic annotation (unreviewed entries).

Other members. Genes: rfbD (MITSMUL_03973, C9KL74)

Pathway: dTDP-L-rhamnose biosynthesis (carbohydrate biosynthesis) in Mitsuokella multacida DSM 20544.
